# Glutathione metabolism - Capnocytophaga gingivalis
KEGG pathway cgh00480
Organism: Capnocytophaga gingivalis (Prokaryotes > Bacteria > Bacteroidota > Capnocytophaga)
Derived from the reference map by orthology, which does not show that the pathway is active here.
Class: Metabolism > Metabolism of other amino acids

Reactions:
  Glutathione => Glutathione disulfide. Hydrogen peroxide + 2 Glutathione <=> Glutathione disulfide + 2 H2O (R00274, EC 1.11.1.9). Catalysed by glutathione peroxidase: CGC50_00630, CGC50_11040.
  Glutathione => Cys-Gly + L-Glutamate. Glutathione + H2O <=> Cys-Gly + L-Glutamate (R00494, EC 3.4.19.13). Catalysed by gamma-glutamyltranspeptidase / glutathione hydrolase: ggt (CGC50_04610).
  Cys-Gly => Glycine + L-Cysteine. Cys-Gly + H2O <=> L-Cysteine + Glycine (R00899, EC 3.4.11.2, 3.4.13.-). Catalysed by aminopeptidase N: CGC50_01490, CGC50_08075; dipeptidase D: CGC50_06005.
  Glutathione + L-Amino acid => (5-L-Glutamyl)-L-amino acid + Cys-Gly. Glutathione + L-Amino acid <=> Cys-Gly + (5-L-Glutamyl)-L-amino acid (R01262, EC 2.3.2.2). Catalysed by gamma-glutamyltranspeptidase / glutathione hydrolase: ggt.
  R-S-Glutathione => R-S-Cysteinylglycine + L-Glutamate. R-S-Glutathione + H2O <=> R-S-Cysteinylglycine + L-Glutamate (R03916, EC 2.3.2.2). Catalysed by gamma-glutamyltranspeptidase / glutathione hydrolase: ggt.
  R-S-Cysteinylglycine => S-Substituted L-cysteine + Glycine. R-S-Cysteinylglycine + H2O <=> S-Substituted L-cysteine + Glycine (R04951, EC 3.4.11.2, 3.4.13.-). Catalysed by aminopeptidase N: CGC50_01490, CGC50_08075; dipeptidase D: CGC50_06005.
  NADP+ => NADPH. Isocitrate + NADP+ <=> 2-Oxoglutarate + CO2 + NADPH + H+ (R00267, EC 1.1.1.42). Catalysed by isocitrate dehydrogenase: CGC50_07645.
  Putrescine => Spermidine. S-Adenosylmethioninamine + Putrescine <=> 5'-Methylthioadenosine + Spermidine (R01920, EC 2.5.1.16). Catalysed by spermidine synthase: CGC50_04625.
  Cadaverine => Aminopropylcadaverine. S-Adenosylmethioninamine + Cadaverine <=> 5'-Methylthioadenosine + Aminopropylcadaverine (R08359, EC 2.5.1.16). Catalysed by spermidine synthase: CGC50_04625.
